Propanoate metabolism in Lactobacillus animalis NP51
Subsystem of AGORA2 Lactobacillus animalis NP51, a genome-scale metabolic model of Lactobacillus animalis NP51, version 2.01. It holds 3 reactions and 6 genes.
Reactions are grouped by the subsystem they have in other AGORA2 strains.

1. 2-Oxobutanoate formate lyase (OBTFL), EC 2.3.1.54
   2-Oxobutanoate + CoA => Formate + Propanoyl-CoA  (cytoplasm)
   Genes: C0L91_RS07770 or C0L91_RS00905

2. Phosphate acetyltransferase (PTA2), EC 2.3.1.8
   phosphate + Propanoyl-CoA => CoA + Propanoyl phosphate  (cytoplasm)
   Genes: C0L91_RS08865

3. Propionate kinase (PPAKr), EC 2.7.2.1
   ADP + Propanoyl phosphate <=> ATP + Propionate  (cytoplasm)
   Genes: C0L91_RS07220 or C0L91_RS07685 or C0L91_RS07940